Pentose and glucuronate interconversions - Orrella dioscoreae
KEGG pathway odi00040
Organism: Orrella dioscoreae (Prokaryotes > Bacteria > Betaproteobacteria > Orrella)
Genes are placed on KEGG's reference pathway by orthology. The organism may not use every step.
Class: Metabolism > Carbohydrate metabolism

Reactions:
* UDP-glucose <=> UDP-glucuronate. UDP-glucose + H2O + 2 NAD+ <=> UDP-glucuronate + 2 NADH + 2 H+ (R00286, EC 1.1.1.22). Catalysed by UDPglucose 6-dehydrogenase: ODI_R0322.
* D-Glucose 1-phosphate => UDP-glucose. UTP + D-Glucose 1-phosphate <=> Diphosphate + UDP-glucose (R00289, EC 2.7.7.9). Catalysed by UTP--glucose-1-phosphate uridylyltransferase: ODI_R1074.
* 2,5-Dioxopentanoate => 2-Oxoglutarate. 2,5-Dioxopentanoate + NADP+ + H2O <=> 2-Oxoglutarate + NADPH + H+ (R00264, EC 1.2.1.26). Catalysed by 2,5-dioxopentanoate dehydrogenase: ODI_R3949, ODI_R4402.
* Pectate => 4-(4-Deoxy-alpha-D-gluc-4-enuronosyl)-D-galacturonate. Pectate <=> 4-(4-Deoxy-alpha-D-gluc-4-enuronosyl)-D-galacturonate + Pectate (R02361, EC 4.2.2.2). Catalysed by pectate lyase: ODI_R1001.
* 2-Dehydro-3-deoxy-D-gluconate <=> (4S)-4,6-Dihydroxy-2,5-dioxohexanoate. 2-Dehydro-3-deoxy-D-gluconate + NAD+ <=> (4S)-4,6-Dihydroxy-2,5-dioxohexanoate + NADH + H+ (R01542, EC 1.1.1.127). Catalysed by 2-dehydro-3-deoxy-D-gluconate 5-dehydrogenase: ODI_R2998.
* D-Ribulose 5-phosphate <=> D-Xylulose 5-phosphate (R01529, EC 5.1.3.1). Catalysed by ribulose-phosphate 3-epimerase: ODI_R4226.
* D-Ribulose 1-phosphate <=> Glycerone phosphate + Glycolaldehyde (R12696, EC 4.1.2.17). Catalysed by L-fuculose-phosphate aldolase: ODI_R1506.

Compounds on the reference map, across all species:
Pyruvate; 2-Oxoglutarate; UDP-glucose; D-Glucose 1-phosphate; Glycerone phosphate; Glycerol; UDP-glucuronate; D-Xylose; D-Glucuronate; D-Ribulose 5-phosphate; 2-Dehydro-3-deoxy-D-gluconate; D-Arabinose; D-Xylulose 5-phosphate; L-Arabinose; Glycolaldehyde; D-Ribulose; D-Xylulose; L-Xylulose; D-Galacturonate; Xylitol; 2,5-Dioxopentanoate; Pectate; Ribitol; D-Lyxose; D-Xylonate; L-Ribulose; D-Mannonate; L-Arabitol; D-Tagaturonate; 3-Dehydro-L-gulonate; Pectin; CDP-ribitol; L-Gulonate; D-Altronate; D-Fructuronate; D-Ribitol 5-phosphate; L-Ribulose 5-phosphate; L-Lyxose; D-Arabitol; D-Xylonolactone; Digalacturonate; L-Glyceraldehyde; D-Xylono-1,4-lactone; beta-D-Glucuronoside; L-Xylulose 5-phosphate; 2-Dehydro-3-deoxy-D-xylonate; 5-Dehydro-4-deoxy-D-glucuronate; (4S)-4,6-Dihydroxy-2,5-dioxohexanoate; (4R,5S)-4,5,6-Trihydroxy-2,3-dioxohexanoate; D-Glucuronate 1-phosphate; L-Xylonate; L-Lyxonate; 4-(4-Deoxy-alpha-D-gluc-4-enuronosyl)-D-galacturonate; L-Xylulose 1-phosphate; 3-Dehydro-L-gulonate 6-phosphate; L-Galactonate; 2-Dehydro-3-deoxy-L-galactonate; 3,6-Anhydro-alpha-L-galactopyranose; 3,6-Anhydro-L-galactonate; D-Ribulose 1-phosphate; 4-Deoxy-L-threo-hex-4-enopyranuronate

Related pathways:
* Glycolysis / Gluconeogenesis; Citrate cycle (TCA cycle); Pentose phosphate pathway; Galactose metabolism; Ascorbate and aldarate metabolism; Amino sugar and nucleotide sugar metabolism; Glycerolipid metabolism; Inositol phosphate metabolism; Riboflavin metabolism
